A KEGG organism pathway
Organism: Paralichthys olivaceus (Japanese flounder) (Eukaryotes > Animals > Fishes > other Teleostei)
Projected from a reference pathway through KEGG orthologs, so not all of it need apply to this organism.

[Reactions]
* Thiamin monophosphate => Thiamine. Thiamin monophosphate + H2O <=> Thiamine + Orthophosphate (R02135, EC 3.1.3.1, 3.1.3.2). Catalysed by alkaline phosphatase: alp3 (109634462), alpl (109635569), alpi.1 (109636545), alpi.2 (109636579); low molecular weight phosphotyrosine protein phosphatase: acp1 (109635958).
* Thiamine => Thiamin diphosphate. ATP + Thiamine <=> AMP + Thiamin diphosphate (R00619, EC 2.7.6.2). Catalysed by thiamine pyrophosphokinase: tpk1 (109629661).
* Thiamin diphosphate => Thiamin monophosphate. Thiamin diphosphate + H2O <=> Thiamin monophosphate + Orthophosphate (R00615, EC 3.6.1.15). Catalysed by nucleoside-triphosphatase: ntpcr (109643302).
* Thiamin triphosphate => Thiamin diphosphate. Thiamin triphosphate + H2O <=> Thiamin diphosphate + Orthophosphate (R00618, EC 3.6.1.28). Catalysed by thiamine-triphosphatase: thtpa (109629488).
* Thiamin diphosphate => Thiamin triphosphate. Thiamin diphosphate + ADP <=> Thiamin triphosphate + AMP (R11319, EC 2.7.4.3). Catalysed by adenylate kinase: ak1 (109625970), 109635972, ak4 (109636530), ak5 (109639045), ak7b (109639548), ak2 (109640551).
* [Enzyme]-cysteine + L-Cysteine => [Enzyme]-S-sulfanylcysteine. [Enzyme]-cysteine + L-Cysteine <=> [Enzyme]-S-sulfanylcysteine + L-Alanine (R07460, EC 2.8.1.7). Catalysed by cysteine desulfurase: nfs1 (109642408).

Name of this pathway: Thiamine metabolism - Paralichthys olivaceus (Japanese flounder)
KEGG pathway pov00730
Class: Metabolism > Metabolism of cofactors and vitamins
